beta-Lactam resistance - Acidaminococcus intestini
KEGG pathway ain01501
Organism: Acidaminococcus intestini (Prokaryotes > Bacteria > other Bacillota > Acidaminococcus)
The steps and any description are KEGG's general ones. This genome's genes are matched to them by orthology.
Class: Human Diseases > Drug resistance: antimicrobial

[Interactions and regulation (reference wiring, genes placed by orthology)]
  ampC inhibits beta-Lactam antibiotics.
  beta-Lactam antibiotics inhibits mrcA, mrdA and the complex of Acin_2224 [acrB] + Acin_2225 [acrA] + tolC.

[Genes]
  ampC (Acin_1310): beta-lactamase [K17836; EC 3.5.2.6]
  Acin_2225: acriflavin resistance protein [K03585]
  Acin_2224: conserved hypothetical protein [K18138]
  tolC (Acin_1776): outer membrane efflux protein [K12340]
  mrcA (Acin_0910): penicillin-binding protein [K05366; EC 2.4.99.28, 3.4.16.4]
  mrdA (Acin_0309): penicillin-binding protein 2 [K05515; EC 3.4.16.4]
